Pathway: Peroxisome - Sandaracinus amylolyticus
KEGG pathway samy04146
Organism: Sandaracinus amylolyticus (Prokaryotes > Bacteria > Myxococcota > Sandaracinus)
Derived from the reference map by orthology, which does not show that the pathway is active here.
Class: Cellular Processes > Transport and catabolism

Peroxisomes are essential organelles that play a key role in redox signalling and lipid homeostasis. They contribute to many crucial metabolic processes such as fatty acid oxidation, biosynthesis of ether lipids and free radical detoxification. The biogenesis of peroxisomes starts with the early peroxins PEX3, PEX16 and PEX19 and proceeds via several steps. The import of membrane proteins into peroxisomes needs PEX19 for recognition, targeting and insertion via docking at PEX3. Matrix proteins in the cytosol are recognized by peroxisomal targeting signals (PTS) and transported to the docking complex at the peroxisomal membrane. Peroxisomes' deficiencies lead to severe and often fatal inherited peroxisomal disorders (PD). PDs are usually classified in two groups. The first group is disorders of peroxisome biogenesis which include Zellweger syndrome, and the second group is single peroxisomal enzyme deficiencies.

## Genes
  DB32_005494: Alpha-methylacyl-CoA racemase [K01796; EC 5.1.99.4]
  DB32_007526: Acyl-coenzyme A oxidase 1, peroxisomal [K00232; EC 1.3.3.6]
  DB32_002852: Acetoacetyl-CoA synthetase [K01897; EC 6.2.1.3]
  DB32_003477: Long-chain-fatty-acid--CoA ligase [K01897; EC 6.2.1.3]
  DB32_003480: Long-chain-fatty-acid--CoA ligase [K01897; EC 6.2.1.3]
  DB32_005734: Long-chain-fatty-acid--CoA ligase [K01897; EC 6.2.1.3]
  DB32_007120: Long-chain-fatty-acid--CoA ligase [K01897; EC 6.2.1.3]
  DB32_007469: Long-chain-fatty-acid--CoA ligase [K01897; EC 6.2.1.3]
  DB32_008364: Long-chain-fatty-acid--CoA ligase [K01897; EC 6.2.1.3]
  DB32_001385: NADH pyrophosphatase [K03426; EC 3.6.1.22]
  DB32_000474: Alkyldihydroxyacetonephosphate synthase [K00803; EC 2.5.1.26]
  DB32_007825: Alkyldihydroxyacetonephosphate synthase [K00803; EC 2.5.1.26]
  DB32_003483: Long-chain-fatty-acid--CoA ligase [K13356; EC 1.2.1.84]
  DB32_000807: Mevalonate kinase [K00869; EC 2.7.1.36]
  DB32_002085: Serine--pyruvate aminotransferase [K00830; EC 2.6.1.44, 2.6.1.45, 2.6.1.51]
  DB32_007915: Serine--pyruvate aminotransferase [K00830; EC 2.6.1.44, 2.6.1.45, 2.6.1.51]
  DB32_003678: Isocitrate dehydrogenase [K00031; EC 1.1.1.42]
  DB32_004035: Hydroxymethylglutaryl-CoA lyase [K01640; EC 4.1.3.4]
  DB32_001550: Catalase [K03781; EC 1.11.1.6]
  DB32_005100: Superoxide dismutase [K04564; EC 1.15.1.1]
